# Two-component system - Rhodococcus qingshengii
KEGG pathway rqi02020
Organism: Rhodococcus qingshengii (Prokaryotes > Bacteria > Actinomycetota > Rhodococcus)
The steps and any description are KEGG's general ones. This genome's genes are matched to them by orthology.
Class: Environmental Information Processing > Signal transduction

Two-component signal transduction systems enable bacteria to sense, respond, and adapt to changes in their environment or in their intracellular state. Each two-component system consists of a sensor protein-histidine kinase (HK) and a response regulator (RR). In the prototypical two-component pathway, the sensor HK phosphorylates its own conserved His residue in response to a signal(s) in the environment. Subsequently, the phosphoryl group of HK is transferred onto a specific Asp residue on the RR. The activated RR can then effect changes in cellular physiology, often by regulating gene expression. Two-component pathways thus often enable cells to sense and respond to stimuli by inducing changes in transcription.

[Interactions and regulation (reference wiring, genes placed by orthology)]
- Orthophosphate is linked to C1M55_08210 [senX3] (relation type not given).
- C1M55_08210 [senX3] activates C1M55_08215 [regX3] by phosphorylation.
- C1M55_08215 [regX3] induces expression of C1M55_09995 [ALP], pstS and C1M55_08210 [senX3].
- Potassium cation activates C1M55_18360 [kdpD].
- C1M55_18360 [kdpD] activates C1M55_18355 [kdpE] by phosphorylation.
- C1M55_18355 [kdpE] induces expression of C1M55_18375 [kdpA], kdpB and C1M55_18365 [kdpC].
- C1M55_23715 [desK]/C1M55_30375 [desK] activates C1M55_23720 [desR]/C1M55_30370 [desR] by phosphorylation.
- C1M55_22150 [mprB]/C1M55_15735 [mprB] activates C1M55_22155 [mprA] by phosphorylation.
- C1M55_22155 [mprA] induces expression of C1M55_22145 [pepD].
- CO is linked to C1M55_22490 [devS] (relation type not given).
- C1M55_22490 [devS] activates C1M55_06135 [devR]/C1M55_22495 [devR] by phosphorylation.
- Nitric oxide is linked to C1M55_22490 [devS] (relation type not given).
- Oxygen is linked to C1M55_02450 [prrB]/C1M55_23065 [prrB] (relation type not given).
- C1M55_02450 [prrB]/C1M55_23065 [prrB] activates C1M55_02455 [prrA]/C1M55_23060 [prrA] by phosphorylation.
- C1M55_09790 [mtrB]/C1M55_11030 [mtrB] activates C1M55_11025 [mtrA] by phosphorylation.
- C1M55_11025 [mtrA] induces expression of C1M55_00005 [dnaA].
- C1M55_12730 [glnD] activates C1M55_12725 [glnB].

[Genes]
- C1M55_09995: alkaline phosphatase [K01077; EC 3.1.3.1]
- C1M55_25530: alkaline phosphatase [K01113; EC 3.1.3.1]
- C1M55_08210: two-component sensor histidine kinase [K07768; EC 2.7.13.3]
- C1M55_08215: DNA-binding response regulator [K07776]
- pstS (C1M55_24485): phosphate ABC transporter substrate-binding protein PstS [K02040]
- C1M55_20515: PDZ domain-containing protein [K04771; EC 3.4.21.107]
- C1M55_18360: sensor histidine kinase KdpD [K07646; EC 2.7.13.3]
- C1M55_18355: DNA-binding response regulator [K07667]
- C1M55_18375: potassium-transporting ATPase subunit KdpA [K01546]
- kdpB (C1M55_18370): K(+)-transporting ATPase subunit B [K01547; EC 7.2.2.6]
- C1M55_18365: potassium-transporting ATPase subunit C [K01548]
- C1M55_17235: hypothetical protein [K07793]
- C1M55_07030: tripartite tricarboxylate transporter substrate binding protein [K07795]
- C1M55_15200: heme A synthase [K02259; EC 1.17.99.9]
- C1M55_22150: sensor histidine kinase [K07653; EC 2.7.13.3]
- C1M55_15735: HAMP domain-containing protein [K07653; EC 2.7.13.3]
- C1M55_22155: DNA-binding response regulator [K07669]
- C1M55_22145: PDZ domain-containing protein [K08372; EC 3.4.21.-]
- C1M55_09790: HAMP domain-containing protein [K07654; EC 2.7.13.3]
- C1M55_11030: sensor histidine kinase [K07654; EC 2.7.13.3]
- C1M55_11025: DNA-binding response regulator [K07670]
- C1M55_00005: chromosomal replication initiator protein DnaA [K02313]
- C1M55_02450: sensor histidine kinase [K07655; EC 2.7.13.3]
- C1M55_23065: sensor histidine kinase [K07655; EC 2.7.13.3]
- C1M55_02455: DNA-binding response regulator [K07671]
- C1M55_23060: DNA-binding response regulator [K07671]
- C1M55_30460: metal ABC transporter substrate-binding protein [K11601]
- C1M55_30455: metal ABC transporter ATP-binding protein [K11603; EC 7.2.2.5]
- C1M55_30450: metal ABC transporter permease [K11602]
- C1M55_16120: DUF2156 domain-containing protein [K14205; EC 2.3.2.3]
- C1M55_15490: DUF2156 domain-containing protein [K14205; EC 2.3.2.3]
- C1M55_09805: peptidase M15 [K07260; EC 3.4.17.14]
- C1M55_26165: CoA ester lyase [K01644; EC 4.1.3.34]
- C1M55_09280: CoA ester lyase [K01644; EC 4.1.3.34]
- C1M55_12930: CoA ester lyase [K01644; EC 4.1.3.34]
- C1M55_20480: CoA ester lyase [K01644; EC 4.1.3.34]
- C1M55_10685: anaerobic C4-dicarboxylate transporter [K07792]
- C1M55_20395: NADP-dependent malic enzyme [K00027; EC 1.1.1.38]
- C1M55_06890: DNA-binding response regulator [K07684]
- C1M55_23715: histidine kinase [K07778; EC 2.7.13.3]
- C1M55_30375: histidine kinase [K07778; EC 2.7.13.3]
- C1M55_23720: DNA-binding response regulator [K07693]
- C1M55_30370: DNA-binding response regulator [K07693]
- C1M55_22490: histidine kinase [K07682; EC 2.7.13.3]
- C1M55_06135: DNA-binding response regulator [K07695]
- C1M55_22495: DNA-binding response regulator [K07695]
- C1M55_02815: ATPase [K02283; EC 7.4.2.8]
- C1M55_02820: secretion protein F [K12510]
- C1M55_12730: [protein-PII] uridylyltransferase [K00990; EC 2.7.7.59]
- C1M55_12725: transcriptional regulator [K04751]
- C1M55_25810: glutamine synthetase [K01915; EC 6.3.1.2]
- glnA (C1M55_17840): type I glutamate--ammonia ligase [K01915; EC 6.3.1.2]
- C1M55_17965: glutamine synthetase [K01915; EC 6.3.1.2]
- C1M55_19045: glutamine synthetase type III [K01915; EC 6.3.1.2]
- C1M55_30570: glutamine synthetase [K01915; EC 6.3.1.2]
- C1M55_25770: acetyl-CoA C-acyltransferase [K00626; EC 2.3.1.9]
- C1M55_26145: acetyl-CoA C-acyltransferase [K00626; EC 2.3.1.9]
- C1M55_26260: acetyl-CoA C-acyltransferase [K00626; EC 2.3.1.9]
- C1M55_01065: acetyl-CoA C-acyltransferase [K00626; EC 2.3.1.9]
- C1M55_06015: acetyl-CoA C-acyltransferase [K00626; EC 2.3.1.9]
- C1M55_02155: acetyl-CoA acetyltransferase [K00626; EC 2.3.1.9]
- C1M55_02260: acetyl-CoA C-acyltransferase [K00626; EC 2.3.1.9]
- C1M55_04430: acetyl-CoA C-acyltransferase [K00626; EC 2.3.1.9]
- C1M55_04600: acetyl-CoA C-acyltransferase [K00626; EC 2.3.1.9]
- C1M55_04625: acetyl-CoA acetyltransferase [K00626; EC 2.3.1.9]
- C1M55_05530: acetyl-CoA C-acyltransferase [K00626; EC 2.3.1.9]
- C1M55_26675: acetyl-CoA C-acyltransferase [K00626; EC 2.3.1.9]
- C1M55_27635: acetyl-CoA C-acyltransferase [K00626; EC 2.3.1.9]
- C1M55_22640: acetyl-CoA C-acyltransferase [K00626; EC 2.3.1.9]
- C1M55_19310: acetyl-CoA C-acyltransferase [K00626; EC 2.3.1.9]
- C1M55_21060: acetyl-CoA C-acyltransferase [K00626; EC 2.3.1.9]
- C1M55_21905: acetyl-CoA acetyltransferase [K00626; EC 2.3.1.9]
- C1M55_22635: acetyl-CoA acetyltransferase [K00626; EC 2.3.1.9]
- C1M55_28955: acetyl-CoA C-acyltransferase [K00626; EC 2.3.1.9]
- C1M55_09240: glutamate/aspartate:proton symporter GltP [K11103]
- C1M55_05140: C4-dicarboxylate transporter DctA [K11103]
- C1M55_13415: hydrogenase expression protein HypE [K06282; EC 1.12.99.6]
- C1M55_13420: hydrogenase [K06281; EC 1.12.99.6]
- C1M55_02695: Crp/Fnr family transcriptional regulator [K10914]
- glsA (C1M55_14290): glutaminase A [K01425; EC 3.5.1.2]
- C1M55_24550: cytochrome ubiquinol oxidase subunit I [K00425; EC 7.1.1.7]
- cydB (C1M55_24545): cytochrome d ubiquinol oxidase subunit II [K00426; EC 7.1.1.7]
- C1M55_06725: low molecular weight phosphatase family protein [K25307; EC 3.1.3.48]
- C1M55_18040: low molecular weight phosphotyrosine protein phosphatase [K25307; EC 3.1.3.48]

[Compounds on the reference map, across all species]
Oxygen; Orthophosphate; L-Glutamate; D-Glucose; Manganese; Oxaloacetate; Zinc cation; Succinate; L-Aspartate; L-Glutamine; Copper; Nitrite; D-Glucose 6-phosphate; Fumarate; (S)-Malate; Citrate; Acetoacetate; CO; Potassium cation; Nitrate; Hydrogen; Nickel; Magnesium cation; Ubiquinone; Nitric oxide; L-Noradrenaline; Nitrogen; L-Adrenaline; Menaquinone; L-Fucose; Trimethylamine N-oxide; Bacitracin; Tetrathionate; (3R)-3-Hydroxydodecanoyl-[acyl-carrier protein]; 2-Demethylmenaquinone; Fe-enterobactin; Vancomycin; Lead; Polymyxin B; N-(3-(S)-Hydroxybutyryl)homoserine lactone; 3-Hydroxy-palmitic acid methyl ester; Ramoplanin A2; Colistin sulfate; Fe3+; AI-2; 3',5'-Cyclic diGMP; CAI-1; 12-Methyltetradecanoic acid; cis-11-Methyl-2-dodecenoic acid; AIP-1; CSP; AIP-2; AIP-3; AIP-4; AgrD1 peptide

[Related pathways]
- Oxidative phosphorylation; Peptidoglycan biosynthesis; Nitrogen metabolism; Bacterial secretion system
